Organism: Sphingomonas aracearum. Proteins placed by automatic annotation (unreviewed entries).

Sub-pathway: (S)-tetrahydrodipicolinate from L-aspartate
Step 1 of 4: aspartate kinase (EC 2.7.2.4). Genes: DVW87_13115 (A0A369VTZ2)
  L-aspartate + ATP = 4-phospho-L-aspartate + ADP [RHEA:23776]
Step 2 of 4: aspartate-semialdehyde dehydrogenase (EC 1.2.1.11). Genes: asd (DVW87_00545, A0A369VV95)
  L-aspartate 4-semialdehyde + phosphate + NADP(+) = 4-phospho-L-aspartate + NADPH + H(+) [RHEA:24284]
Step 3 of 4: 4-hydroxy-tetrahydrodipicolinate synthase (EC 4.3.3.7). Genes: dapA (DVW87_02050, A0A369VVU4)
  L-aspartate 4-semialdehyde + pyruvate = (2S,4S)-4-hydroxy-2,3,4,5-tetrahydrodipicolinate + H2O + H(+) [RHEA:34171]
Step 4 of 4: 4-hydroxy-tetrahydrodipicolinate reductase (EC 1.17.1.8). Genes: dapB (DVW87_11415, A0A369VW41)
  (S)-2,3,4,5-tetrahydrodipicolinate + NAD(+) + H2O = (2S,4S)-4-hydroxy-2,3,4,5-tetrahydrodipicolinate + NADH + H(+) [RHEA:35323]
  (S)-2,3,4,5-tetrahydrodipicolinate + NADP(+) + H2O = (2S,4S)-4-hydroxy-2,3,4,5-tetrahydrodipicolinate + NADPH + H(+) [RHEA:35331]

Sub-pathway: LL-2,6-diaminopimelate from (S)-tetrahydrodipicolinate (succinylase route)
Step 1 of 3: 2,3,4,5-tetrahydropyridine-2,6-dicarboxylate N-succinyltransferase (EC 2.3.1.117). Genes: dapD (DVW87_15015, A0A369VT90)
  (S)-2,3,4,5-tetrahydrodipicolinate + succinyl-CoA + H2O = (S)-2-succinylamino-6-oxoheptanedioate + CoA [RHEA:17325]
Step 3 of 3: succinyl-diaminopimelate desuccinylase (EC 3.5.1.18). Genes: dapE (DVW87_03805, A0A369VYW2)
  N-succinyl-(2S,6S)-2,6-diaminopimelate + H2O = (2S,6S)-2,6-diaminopimelate + succinate [RHEA:22608]

Sub-pathway: DL-2,6-diaminopimelate from LL-2,6-diaminopimelate
Step 1 of 1: diaminopimelate epimerase (EC 5.1.1.7). Genes: dapF (DVW87_14570, A0A369VQY0)
  (2S,6S)-2,6-diaminopimelate = meso-2,6-diaminopimelate [RHEA:15393]

Sub-pathway: L-lysine from DL-2,6-diaminopimelate
Step 1 of 1: diaminopimelate decarboxylase (EC 4.1.1.20). Genes: lysA (DVW87_06040, A0A369VYP8)
  meso-2,6-diaminopimelate + H(+) = L-lysine + CO2 [RHEA:15101]

Pathway: L-lysine biosynthesis via DAP pathway (amino-acid biosynthesis) in Sphingomonas aracearum.
